EMBL GEMs Acinetobacter populi PBJ7: Sulfur metabolism
Organism: Acinetobacter populi PBJ7
6 reactions and 4 genes.
The model file names no subsystems; reactions are grouped by the subsystem or pathway that their identifiers have in BiGG, VMH, KEGG or MetaCyc, so a group may be only a fragment of its pathway.

1. FMNH2 dependent monooxygenase (FDMOtau)
   Reduced FMN + O2 + Taurine -> Aminoacetaldehyde + FMN + H+ + H2O + Sulfite  (cytosol)
   Genes: WP_087620976.1

2. Aminoacetaldehyde oxidation (ALDD31)
   Aminoacetaldehyde + H2O + NAD+ -> Glycine + 2 H+ + NADH  (cytosol)
   Genes: WP_087618761.1

3. Sulfite reductase (ferredoxin dependent) (SULR3)
   8 H+ + Sulfite + 3 Ferredoxin (reduced form 4:2) -> 3 H2O + Hydrogen sulfide + 3 Ferredoxin (oxidized form 4:2)  (cytosol)

4. Thiosulfate Reductase (TSULR3e), EC 2.8.1.3
   2 Reduced glutathione + Thiosulfate <-> Oxidized glutathione + Hydrogen sulfide + Sulfite  (cytosol)

5. Sulfite reductase (NADPH2) (SULRi), EC 1.8.1.2
   5 H+ + 3 NADPH + Sulfite -> 3 H2O + Hydrogen sulfide + 3 NADP+  (cytosol)
   Genes: WP_087621618.1 and WP_087621709.1

6. Metanesulfonate reductase  NADPH2 (MSULR), EC 1.8.2.2
   3 H2O + 3 NADP+ + Methanethiol <-> 4 H+ + Methanesulfonate + 3 NADPH  (cytosol)

Genes: WP_087618761.1, WP_087620976.1, WP_087621618.1, WP_087621709.1